Organism: Pedobacter antarcticus 4BY. Proteins placed by automatic annotation (unreviewed entries).

Other members. Genes: N180_12995 (A0A081PGY6)

Pathway: purine nucleoside salvage (purine metabolism) in Pedobacter antarcticus 4BY.
